NAD(+) biosynthesis in Herpetotheres cachinnans

Class: Cofactor biosynthesis. Proteins placed by automatic annotation (unreviewed entries).

Sub-pathway: nicotinamide D-ribonucleotide from 5-phospho-alpha-D-ribose 1-diphosphate and nicotinamide
Step 1 of 1: nicotinamide phosphoribosyltransferase (EC 2.4.2.12). Genes: Nampt (HERCAC_R03152, A0A7L0G814)
  beta-nicotinamide D-ribonucleotide + diphosphate = 5-phospho-alpha-D-ribose 1-diphosphate + nicotinamide + H(+) [RHEA:16149]

Sub-pathway: nicotinate D-ribonucleotide from nicotinate
Step 1 of 1: nicotinate phosphoribosyltransferase (EC 6.3.4.21). Genes: Naprt (HERCAC_R08106, A0A7L0GFT4)
  5-phospho-alpha-D-ribose 1-diphosphate + nicotinate + ATP + H2O = nicotinate beta-D-ribonucleotide + ADP + phosphate + diphosphate [RHEA:36163]

Sub-pathway: deamido-NAD(+) from nicotinate D-ribonucleotide
Step 1 of 1: nicotinate-nucleotide adenylyltransferase (EC 2.7.7.18); nicotinamide-nucleotide adenylyltransferase (EC 2.7.7.1). Genes: Nmnat3 (HERCAC_R00547, A0A7L0GDA2), Nmnat1 (HERCAC_R04533, A0A7L0GEX5)
  nicotinate beta-D-ribonucleotide + ATP + H(+) = deamido-NAD(+) + diphosphate [RHEA:22860]
  beta-nicotinamide D-ribonucleotide + ATP + H(+) = diphosphate + NAD(+) [RHEA:21360]

Sub-pathway: NAD(+) from deamido-NAD(+) (L-Gln route)
Step 1 of 1: NAD(+) synthase (glutamine-hydrolyzing) (EC 6.3.5.1). Genes: Nadsyn1 (HERCAC_R11788, A0A7L0GA31)
  deamido-NAD(+) + L-glutamine + ATP + H2O = L-glutamate + AMP + diphosphate + NAD(+) + H(+) [RHEA:24384]
